Amino acid metabolism > biosynthesis > aspartate family > aspartate-derived amino acids > methionine > salvage pathway
Medicago truncatula, MapMan bin assignment (PLAZA 5.0)

Identifier: 4.1.2.2.6.4
Parent bin: Amino acid metabolism > biosynthesis > aspartate family > aspartate-derived amino acids > methionine
Child terms with annotated genes: Amino acid metabolism > biosynthesis > aspartate family > aspartate-derived amino acids > methionine > salvage pathway > methylthioadenosine nucleosidase (MTN) (2); Amino acid metabolism > biosynthesis > aspartate family > aspartate-derived amino acids > methionine > salvage pathway > methylthioribose kinase (MTK) (1); Amino acid metabolism > biosynthesis > aspartate family > aspartate-derived amino acids > methionine > salvage pathway > methylthioribose-1-phosphate isomerase (MTI) (1); Amino acid metabolism > biosynthesis > aspartate family > aspartate-derived amino acids > methionine > salvage pathway > trifunctional methylthioribulose-1-phosphate dehydratase/enolase/phosphatase (DEP) (1); Amino acid metabolism > biosynthesis > aspartate family > aspartate-derived amino acids > methionine > salvage pathway > acireductone dioxygenase (ARD) (2)

Amino acid metabolism > biosynthesis > aspartate family > aspartate-derived amino acids > methionine > salvage pathway > methylthioadenosine nucleosidase (MTN) (2):
Medtr0173s0020, Medtr3g117700

Amino acid metabolism > biosynthesis > aspartate family > aspartate-derived amino acids > methionine > salvage pathway > methylthioribose kinase (MTK) (1):
- Medtr1g107235

Amino acid metabolism > biosynthesis > aspartate family > aspartate-derived amino acids > methionine > salvage pathway > methylthioribose-1-phosphate isomerase (MTI) (1):
- Medtr2g042450

Amino acid metabolism > biosynthesis > aspartate family > aspartate-derived amino acids > methionine > salvage pathway > trifunctional methylthioribulose-1-phosphate dehydratase/enolase/phosphatase (DEP) (1):
Medtr2g079110

Amino acid metabolism > biosynthesis > aspartate family > aspartate-derived amino acids > methionine > salvage pathway > acireductone dioxygenase (ARD) (2):
Medtr1g102870, Medtr1g102890
